One subsystem of EMBL GEMs Jonesia quinghaiensis DSM 15701, a genome-scale metabolic model of Jonesia quinghaiensis DSM 15701: 19 reactions and 15 genes.
The model file names no subsystems; reactions are grouped by the subsystem or pathway that their identifiers have in BiGG, VMH, KEGG or MetaCyc, so a group may be only a fragment of its pathway.

1. Homoserine O trans acetylase, EC 2.3.1.31
   Acetyl-CoA + L-Homoserine <=> Coenzyme A + O Acetyl L homoserine  (cytosol)
   Genes: WP_084618044.1

2. O acetylhomoserine  thiol  lyase, EC 2.5.1.49
   Hydrogen sulfide + O Acetyl L homoserine => Acetate + H+ + L-Homocysteine  (cytosol)

3. Adenosylhomocysteinase, EC 3.3.1.1
   S-Adenosyl-L-homocysteine + H2O <=> Adenosine + L-Homocysteine  (cytosol)
   Genes: WP_029068424.1

4. Cystathionine beta synthase, EC 4.2.1.22
   L-Homocysteine + L-Serine => L-Cystathionine + H2O  (cytosol)
   Genes: WP_029068040.1

5. Cystathionine g lyase, EC 4.4.1.1
   L-Cystathionine + H2O => 2-Oxobutanoate + L-Cysteine + Ammonium  (cytosol)
   Genes: WP_051197011.1

6. O-succinylhomoserine lyase (L-cysteine), EC 2.5.1.48
   L-Cysteine + O-Succinyl-L-homoserine => L-Cystathionine + H+ + Succinate  (cytosol)
   Genes: WP_051197011.1 or (WP_035834258.1 and WP_051197011.1)

7. Cystathionine b-lyase, EC 4.4.1.8
   L-Cystathionine + H2O => L-Homocysteine + Ammonium + Pyruvate  (cytosol)
   Genes: WP_029068184.1 or WP_051196484.1

8. Homocysteine S-methyltransferase, EC 2.1.1.10
   S-Adenosyl-L-methionine + L-Homocysteine => S-Adenosyl-L-homocysteine + H+ + L-Methionine  (cytosol)
   Genes: WP_084617998.1

9. Cytosine 5 methyltransferase, EC 2.1.1.37
   S-Adenosyl-L-methionine + Cytosine <=> S-Adenosyl-L-homocysteine + H+ + 5-Methylcytosine  (cytosol)

10. Methionine adenosyltransferase, EC 2.5.1.6
   ATP + H2O + L-Methionine => S-Adenosyl-L-methionine + Phosphate + Diphosphate  (cytosol)
   Genes: WP_029069703.1

11. Methionine g lyase, EC 4.4.1.11
   H2O + L-Methionine => 2-Oxobutanoate + Ammonium + Methanethiol  (cytosol)
   Genes: WP_051197011.1

12. Methionine oxidation (spontaneous)
   Hydrogen peroxide + L-Methionine => H2O + L-Methionine Sulfoxide  (cytosol)
   Genes: none (spontaneous)

13. L-methionine-S-oxide reductase, EC 1.8.4.14
   L-Methionine Sulfoxide + Reduced thioredoxin => H2O + L-Methionine + Oxidized thioredoxin  (cytosol)
   Genes: (WP_029067901.1 and WP_029068364.1) or (WP_029068030.1 and WP_029068364.1) or (WP_029068364.1 and WP_029068702.1)

14. Methionine oxidation 2 (spontaneous)
   Hydrogen peroxide + L-Methionine => H2O + L-methionine-R-sulfoxide  (cytosol)
   Genes: none (spontaneous)

15. L-methionine-R-sulfoxide reductase, EC 1.8.4.14
   L-methionine-R-sulfoxide + Reduced thioredoxin => H2O + L-Methionine + Oxidized thioredoxin  (cytosol)
   Genes: WP_035834243.1

16. Methionine synthase, EC 2.1.1.13
   5-Methyltetrahydrofolate + L-Homocysteine => H+ + L-Methionine + 5,6,7,8-Tetrahydrofolate  (cytosol)
   Genes: WP_029069788.1

17. Homoserine O-succinyltransferase, EC 2.3.1.46
   L-Homoserine + Succinyl-CoA => Coenzyme A + O-Succinyl-L-homoserine  (cytosol)

18. O-succinylhomoserine lyase (H2S), EC 2.5.1.48
   Hydrogen sulfide + O-Succinyl-L-homoserine => H+ + L-Homocysteine + Succinate  (cytosol)
   Genes: WP_051197011.1

19. O succinylhomoserine lyase  elimination   reversible, EC 4.2.99.9
   H2O + O-Succinyl-L-homoserine => 2-Oxobutanoate + H+ + Ammonium + Succinate  (cytosol)
   Genes: WP_051197011.1 or (WP_035834258.1 and WP_051197011.1)

Subsystem: Methionine Metabolism